Organism: Petrimonas mucosa ING2-E5A, genome GCF_900095795.1 (Bacteroidota); 1 of 6 orthologous groups of one pathway present.

- ChiX, Type X secretion system peptidoglycan hydrolase component ChiX (COG6078): ING2E5A_RS01905 (WP_231960418.1, 226 aa)
Not found in this genome: ChiW (COG6077), ChiY (COG6079), ChiZ (COG6080), LydA (COG6081), ZliS (COG3926)

Pathway or system: Type X secretion system.
